Pathway: Phosphatidylinositol signaling system - Anopheles coustani
KEGG pathway acos04070
Organism: Anopheles coustani (Eukaryotes > Animals > Insects > Diptera)
Derived from the reference map by orthology, which does not show that the pathway is active here.
Only part of this genome's gene assignments is listed here.
Class: Environmental Information Processing > Signal transduction

## Reactions
* myo-Inositol + CDP-diacylglycerol => 1-Phosphatidyl-D-myo-inositol. CDP-diacylglycerol + myo-Inositol <=> CMP + 1-Phosphatidyl-D-myo-inositol (R01802, EC 2.7.8.11). Catalysed by CDP-diacylglycerol--inositol 3-phosphatidyltransferase: Pis (131271531).
* 1-Phosphatidyl-D-myo-inositol => 1,2-Diacyl-sn-glycerol + Inositol 1-phosphate. 1-Phosphatidyl-D-myo-inositol + H2O <=> Inositol 1-phosphate + 1,2-Diacyl-sn-glycerol (R03332, EC 3.1.4.11). Catalysed by phosphatidylinositol phospholipase C, gamma-1: sl (131272271); phosphatidylinositol phospholipase C, epsilon: 131258967.
* 1,2-Diacyl-sn-glycerol => Phosphatidate. ATP + 1,2-Diacyl-sn-glycerol <=> ADP + Phosphatidate (R02240, EC 2.7.1.107). Catalysed by diacylglycerol kinase (ATP): 131271615.
* Phosphatidate => CDP-diacylglycerol. CTP + Phosphatidate <=> Diphosphate + CDP-diacylglycerol (R01799, EC 2.7.7.41). Catalysed by phosphatidate cytidylyltransferase: Cds (131262303).
* 1-Phosphatidyl-D-myo-inositol => 1-Phosphatidyl-1D-myo-inositol 4-phosphate. ATP + 1-Phosphatidyl-D-myo-inositol <=> ADP + 1-Phosphatidyl-1D-myo-inositol 4-phosphate (R03361, EC 2.7.1.67). Catalysed by phosphatidylinositol 4-kinase A: Pi4KIIIalpha (131258887); phosphatidylinositol 4-kinase type 2: Pi4KIIalpha (131259711); phosphatidylinositol 4-kinase B: fwd (131267006).
* 1-Phosphatidyl-1D-myo-inositol 4-phosphate => 1-Phosphatidyl-D-myo-inositol 4,5-bisphosphate. ATP + 1-Phosphatidyl-1D-myo-inositol 4-phosphate <=> ADP + 1-Phosphatidyl-D-myo-inositol 4,5-bisphosphate (R03469, EC 2.7.1.68). Catalysed by 1-phosphatidylinositol-4-phosphate 5-kinase: 131266117.
* 1-Phosphatidyl-D-myo-inositol 4,5-bisphosphate => D-myo-Inositol 1,4,5-trisphosphate + 1,2-Diacyl-sn-glycerol. 1-Phosphatidyl-D-myo-inositol 4,5-bisphosphate + H2O <=> D-myo-Inositol 1,4,5-trisphosphate + 1,2-Diacyl-sn-glycerol (R03435, EC 3.1.4.11). Catalysed by phosphatidylinositol phospholipase C, gamma-1: sl; phosphatidylinositol phospholipase C, epsilon: 131258967.
* D-myo-Inositol 1,4,5-trisphosphate => 1D-myo-Inositol 1,4-bisphosphate. D-myo-Inositol 1,4,5-trisphosphate + H2O <=> 1D-myo-Inositol 1,4-bisphosphate + Orthophosphate (R03394, EC 3.1.3.56). Catalysed by inositol polyphosphate 5-phosphatase INPP5A: 5PtaseI (131269700).
* 1D-myo-Inositol 1,4-bisphosphate => myo-Inositol 4-phosphate. 1D-myo-Inositol 1,3,4-trisphosphate + H2O <=> D-myo-Inositol 3,4-bisphosphate + Orthophosphate (R03427, EC 3.1.3.57). Catalysed by inositol polyphosphate 1-phosphatase: Ipp (131268702).
* 1D-myo-Inositol 1,3,4,5-tetrakisphosphate => 1D-myo-Inositol 1,3,4-trisphosphate. 1D-myo-Inositol 1,3,4,5-tetrakisphosphate + H2O <=> 1D-myo-Inositol 1,3,4-trisphosphate + Orthophosphate (R03430, EC 3.1.3.56). Catalysed by inositol polyphosphate 5-phosphatase INPP5A: 5PtaseI.
* 1D-myo-Inositol 1,3,4-trisphosphate => D-myo-Inositol 3,4-bisphosphate. 1D-myo-Inositol 1,4-bisphosphate + H2O <=> myo-Inositol 4-phosphate + Orthophosphate (R03393, EC 3.1.3.57). Catalysed by inositol polyphosphate 1-phosphatase: Ipp.
* 1D-myo-Inositol 1,3,4,5,6-pentakisphosphate => Phytic acid. Phytic acid + ADP <=> 1D-myo-Inositol 1,3,4,5,6-pentakisphosphate + ATP (R05202, EC 2.7.1.158). Catalysed by inositol-pentakisphosphate 2-kinase: Ipk1 (131263915).
* Phytic acid => 1-Diphosinositol pentakisphosphate. ATP + Phytic acid <=> ADP + 1-Diphosinositol pentakisphosphate (R05799, EC 2.7.4.24). Catalysed by inositol-hexakisphosphate/diphosphoinositol-pentakisphosphate 1-kinase: l(1)G0196 (131269637).
* 1-Diphosinositol pentakisphosphate => 1D-myo-Inositol 1,5-bis(diphosphate) 2,3,4,6-tetrakisphosphate. ATP + 1-Diphosinositol pentakisphosphate <=> ADP + 1D-myo-Inositol 1,5-bis(diphosphate) 2,3,4,6-tetrakisphosphate (R10548, EC 2.7.4.21). Catalysed by inositol-hexakisphosphate 5-kinase: Ip6k (131259614).
* Phytic acid => 5-PP-InsP5. ATP + Phytic acid <=> ADP + 5-PP-InsP5 (R09087, EC 2.7.4.21). Catalysed by inositol-hexakisphosphate 5-kinase: Ip6k.
* 5-PP-InsP5 => 1D-myo-Inositol 1,5-bis(diphosphate) 2,3,4,6-tetrakisphosphate. ATP + 5-PP-InsP5 <=> ADP + 1D-myo-Inositol 1,5-bis(diphosphate) 2,3,4,6-tetrakisphosphate (R08964, EC 2.7.4.24). Catalysed by inositol-hexakisphosphate/diphosphoinositol-pentakisphosphate 1-kinase: l(1)G0196.
* 1D-myo-Inositol 1,3,4-trisphosphate => D-myo-Inositol 1,3-bisphosphate. 1D-myo-Inositol 1,3,4-trisphosphate + H2O <=> D-myo-Inositol 1,3-bisphosphate + Orthophosphate (R10950, EC 3.1.3.66). Catalysed by inositol polyphosphate-4-phosphatase: 131269033.
* 1-Phosphatidyl-D-myo-inositol 4,5-bisphosphate => 1-Phosphatidyl-1D-myo-inositol 4-phosphate. 1-Phosphatidyl-D-myo-inositol 4,5-bisphosphate + H2O <=> 1-Phosphatidyl-1D-myo-inositol 4-phosphate + Orthophosphate (R04404, EC 3.1.3.36). Catalysed by inositol polyphosphate 5-phosphatase INPP5B/F: Ocrl (131260903); inositol polyphosphate 5-phosphatase INPP5E: INPP5E (131264303); synaptojanin: Synj (131272026).
* 1-Phosphatidyl-1D-myo-inositol 4-phosphate => 1-Phosphatidyl-1D-myo-inositol 3,4-bisphosphate. ATP + 1-Phosphatidyl-1D-myo-inositol 4-phosphate <=> ADP + 1-Phosphatidyl-1D-myo-inositol 3,4-bisphosphate (R05795, EC 2.7.1.154). Catalysed by phosphatidylinositol-4-phosphate 3-kinase: Pi3K68D (131261519); phosphoinositide-3-kinase regulatory subunit alpha/beta/delta: Pi3K21B (131266088).
* 1-Phosphatidyl-1D-myo-inositol 3,4-bisphosphate => 1-Phosphatidyl-1D-myo-inositol 3-phosphate. D-myo-Inositol 3,4-bisphosphate + H2O <=> 1D-myo-Inositol 3-phosphate + Orthophosphate (R04372, EC 3.1.3.66). Catalysed by inositol polyphosphate-4-phosphatase: 131269033.
* 1-Phosphatidyl-D-myo-inositol => 1-Phosphatidyl-1D-myo-inositol 3-phosphate. ATP + 1-Phosphatidyl-D-myo-inositol <=> ADP + 1-Phosphatidyl-1D-myo-inositol 3-phosphate (R03362, EC 2.7.1.137, 2.7.1.154). Catalysed by phosphatidylinositol 3-kinase: Pi3K59F (131266396); phosphatidylinositol-4-phosphate 3-kinase: Pi3K68D; phosphoinositide-3-kinase regulatory subunit alpha/beta/delta: Pi3K21B.
* 1-Phosphatidyl-1D-myo-inositol 3-phosphate => 1-Phosphatidyl-1D-myo-inositol 3,5-bisphosphate. ATP + 1-Phosphatidyl-1D-myo-inositol 3-phosphate <=> ADP + 1-Phosphatidyl-1D-myo-inositol 3,5-bisphosphate (R05802, EC 2.7.1.150). Catalysed by 1-phosphatidylinositol-3-phosphate 5-kinase: fab1 (131267373).
* 1-Phosphatidyl-1D-myo-inositol 3,5-bisphosphate => 1-Phosphatidyl-1D-myo-inositol 5-phosphate. 1-Phosphatidyl-1D-myo-inositol 3,5-bisphosphate + H2O <=> 1-Phosphatidyl-1D-myo-inositol 5-phosphate + Orthophosphate (R10928, EC 3.1.3.95). Catalysed by myotubularin-related protein 1/2: mtm (131262764); myotubularin-related protein 3/4: 131272048; myotubularin-related protein 6/7/8: Mtmr6 (131265559); myotubularin-related protein 14: EDTP (131265589).
* 1-Phosphatidyl-D-myo-inositol 4,5-bisphosphate => Phosphatidylinositol-3,4,5-trisphosphate. ATP + 1-Phosphatidyl-D-myo-inositol 4,5-bisphosphate <=> ADP + Phosphatidylinositol-3,4,5-trisphosphate (R04545, EC 2.7.1.153). Catalysed by phosphatidylinositol-4,5-bisphosphate 3-kinase catalytic subunit alpha/beta/delta: Pi3K92E (131268669); phosphoinositide-3-kinase regulatory subunit alpha/beta/delta: Pi3K21B.
* 1-Phosphatidyl-D-myo-inositol 4,5-bisphosphate => 1-Phosphatidyl-1D-myo-inositol 5-phosphate. 1-Phosphatidyl-D-myo-inositol 4,5-bisphosphate + H2O <=> 1-Phosphatidyl-1D-myo-inositol 5-phosphate + Orthophosphate (R08981, EC 3.1.3.78). Catalysed by phosphatidylinositol-4,5-bisphosphate 4-phosphatase: 131263558.
* Phosphatidylinositol-3,4,5-trisphosphate => 1-Phosphatidyl-1D-myo-inositol 3,4-bisphosphate. Phosphatidylinositol-3,4,5-trisphosphate + H2O <=> 1-Phosphatidyl-1D-myo-inositol 3,4-bisphosphate + Orthophosphate (R09827, EC 3.1.3.36). Catalysed by inositol polyphosphate 5-phosphatase INPP5B/F: Ocrl; inositol polyphosphate 5-phosphatase INPP5E: INPP5E; synaptojanin: Synj.
* 1-Phosphatidyl-1D-myo-inositol 4-phosphate => 1,2-Diacyl-sn-glycerol + 1D-myo-Inositol 1,4-bisphosphate. 1-Phosphatidyl-1D-myo-inositol 4-phosphate + H2O <=> 1D-myo-Inositol 1,4-bisphosphate + 1,2-Diacyl-sn-glycerol (R10952, EC 3.1.4.11). Catalysed by phosphatidylinositol phospholipase C, gamma-1: sl; phosphatidylinositol phospholipase C, epsilon: 131258967.
* 1-Phosphatidyl-1D-myo-inositol 4-phosphate => 1-Phosphatidyl-D-myo-inositol. 1-Phosphatidyl-1D-myo-inositol 4-phosphate + H2O <=> 1-Phosphatidyl-D-myo-inositol + Orthophosphate (R11680, EC 3.1.3.-). Catalysed by phosphatidylinositol 4-phosphatase: Sac1 (131269463); phosphatidylinositol 4-phosphatase: sp3 (131268876).
* 1-Phosphatidyl-D-myo-inositol => 1-Phosphatidyl-1D-myo-inositol 5-phosphate. ATP + 1-Phosphatidyl-D-myo-inositol <=> ADP + 1-Phosphatidyl-1D-myo-inositol 5-phosphate (R10951, EC 2.7.1.150). Catalysed by 1-phosphatidylinositol-3-phosphate 5-kinase: fab1.

## Other genes on the map
* 131261491: calmodulin [K02183]
* Eip63F-1 (131261997): calcium-binding protein E63-1 [K02183]
* Pkc53E (131259979): classical protein kinase C alpha type [K02677; EC 2.7.11.13]
* Itpr (131262861): inositol 1,4,5-triphosphate receptor type 1 [K04958]
* 131272328: Golgi-resident PAP phosphatase [K15759; EC 3.1.3.7]
